MapMan bin: RNA processing > RNA 3'-end processing > mRNA polyadenylation > Cleavage and Polyadenylation Specificity Factor (CPSF) complex > component CPSF160/Yhh1
Species: Cenchrus purpureus
Database: MapMan bin assignment (PLAZA 5.0)
Identifier: 16.3.1.2.1
Parent bin: RNA processing > RNA 3'-end processing > mRNA polyadenylation > Cleavage and Polyadenylation Specificity Factor (CPSF) complex

Genes assigned to this bin (1):
- GWHGAORA029700
